Pyrimidine synthesis in Citrobacter sp 30 2
Subsystem of AGORA2 Citrobacter sp 30 2, a genome-scale metabolic model of Citrobacter sp 30 2, version 2.01. It holds 24 reactions and 20 genes.

1. Carbamoyl-Phosphate Synthase (Glutamine-Hydrolysing), EC 6.3.5.5
   2 ATP + L-glutamine + H2O + Bicarbonate → 2 ADP + Carbamoyl phosphate + L-glutamate + 2 H+ + phosphate  (cytosol)
   Genes: 469595.3.3340_4.peg or 469595.3.3341_1.peg
   Rhea 18636; KEGG R00575; MetaNetX MNXR96485

2. aspartate carbamoyltransferase, EC 2.1.3.2
   L-aspartate + Carbamoyl phosphate → N-Carbamoyl-L-aspartate + H+ + phosphate  (cytosol)
   Genes: 469595.3.3192_5.peg
   Rhea 20016; KEGG R01397; MetaNetX MNXR96080

3. Dihydroorotase, EC 3.5.2.3
   (S)-dihydroorotate + H2O ⇌ N-Carbamoyl-L-aspartate + H+  (cytosol)
   Genes: 469595.3.1667_6.peg
   Rhea 24299; KEGG R01993; MetaNetX MNXR97428

4. CTP Synthase (Glutamine), EC 6.3.4.2
   ATP + L-glutamine + H2O + UTP → ADP + CTP + L-glutamate + 2 H+ + phosphate  (cytosol)
   Genes: 469595.3.1862_19.peg or 469595.3.2624_19.peg
   Rhea 26429; KEGG R00573; MetaNetX MNXR96945

5. dihydoorotic acid dehydrogenase (quinone8), EC 1.3.5.2
   (S)-dihydroorotate + Ubiquinone-8 → Orotate + Ubiquinol-8  (cytosol)
   Genes: 469595.3.1574_7.peg
   MetaNetX MNXR68704

6. Orotidine-5-phosphate pyrophosphate phosphoribosyltransferase, EC 2.4.2.10
   Orotate + 5-Phospho-alpha-D-ribose 1-diphosphate → Orotidine 5-phosphate + Diphosphate  (cytosol)
   Genes: 469595.3.3848_13.peg
   MetaNetX MNXR69599

7. Orotidine-5-Phosphate Decarboxylase, EC 4.1.1.23
   H+ + Orotidine 5-phosphate → CO2 + UMP  (cytosol)
   Genes: 469595.3.2378_14.peg
   Rhea 11599; KEGG R00965; MetaNetX MNXR102190

8. dihydroorotic acid (menaquinone-8), EC 1.3.5.2
   (S)-dihydroorotate + Menaquinone 8 → Menaquinol 8 + Orotate  (cytosol)
   Genes: 469595.3.1574_7.peg
   MetaNetX MNXR26702

9. (S)-Dihydroorotateoxygen oxidoreductase, EC 1.3.3.1
   (S)-dihydroorotate + O2 → Hydrogen peroxide + Orotate  (cytosol)
   Genes: 469595.3.peg.1574
   MetaNetX MNXR1569

10. Uridine Kinase (ATP:Uridine), EC 2.7.1.213, 2.7.1.48
   ATP + Uridine → ADP + H+ + UMP  (cytosol)
   Genes: 469595.3.peg.508
   KEGG R00964; MetaNetX MNXR105162

11. cytidine kinase (dCTP:Cytidine), EC 2.7.1.48
   Cytidine + dCTP → CMP + dCDP + H+  (cytosol)
   Genes: 469595.3.peg.508
   MetaNetX MNXR73903

12. cytidine kinase (dUTP:Cytidine), EC 2.7.1.48
   Cytidine + dUTP → CMP + dUDP + H+  (cytosol)
   Genes: 469595.3.peg.508
   MetaNetX MNXR73904

13. cytidine kinase (dATP:Cytidine), EC 2.7.1.48
   Cytidine + dATP → CMP + dADP + H+  (cytosol)
   Genes: 469595.3.peg.508
   MetaNetX MNXR59265

14. cytidine kinase (dGTP:Cytidine), EC 2.7.1.48
   Cytidine + dGTP → CMP + dGDP + H+  (cytosol)
   Genes: 469595.3.peg.508
   MetaNetX MNXR73843

15. cytidine kinase (dTTP:Cytidine), EC 2.7.1.48
   Cytidine + dTTP → CMP + dTDP + H+  (cytosol)
   Genes: 469595.3.peg.508
   MetaNetX MNXR73844

16. uridine kinase (GTP:Uridine), EC 2.7.1.48
   GTP + Uridine → GDP + H+ + UMP  (cytosol)
   Genes: 469595.3.peg.508
   KEGG R00968; MetaNetX MNXR105163

17. uridine kinase (ITP:Uridine), EC 2.7.1.48
   ITP(3-) + Uridine → H+ + IDP(3-) + UMP  (cytosol)
   Genes: 469595.3.peg.508
   KEGG R00970; MetaNetX MNXR105164

18. uridine kinase (UTP:Uridine), EC 2.7.1.48
   Uridine + UTP → H+ + UDP + UMP  (cytosol)
   Genes: 469595.3.peg.508
   MetaNetX MNXR73712

19. uridine kinase (dCTP:Uridine), EC 2.7.1.48
   dCTP + Uridine → dCDP + H+ + UMP  (cytosol)
   Genes: 469595.3.peg.508
   MetaNetX MNXR73895

20. uridine kinase (dUTP:Uridine), EC 2.7.1.48
   dUTP + Uridine → dUDP + H+ + UMP  (cytosol)
   Genes: 469595.3.peg.508
   MetaNetX MNXR73896

21. uridine kinase (dATP:Uridine), EC 2.7.1.48
   dATP + Uridine → dADP + H+ + UMP  (cytosol)
   Genes: 469595.3.peg.508
   MetaNetX MNXR59266

22. uridine kinase (dGTP:Uridine), EC 2.7.1.48
   dGTP + Uridine → dGDP + H+ + UMP  (cytosol)
   Genes: 469595.3.peg.508
   MetaNetX MNXR73814

23. uridine kinase (dTTP:Uridine), EC 2.7.1.48
   dTTP + Uridine → dTDP + H+ + UMP  (cytosol)
   Genes: 469595.3.peg.508
   MetaNetX MNXR73845

24. yUMP synthetase, EC 4.2.1.70
   alpha-D-Ribose 5-phosphate + uracil ⇌ H2O + Pseudouridine 5-phosphate  (cytosol)
   Genes: (469595.3.peg.1691 and 469595.3.peg.1794 and 469595.3.peg.2041 and 469595.3.peg.2392 and 469595.3.peg.2396 and 469595.3.peg.631) or (469595.3.peg.1691 and 469595.3.peg.1794 and 469595.3.peg.2392 and 469595.3.peg.2396 and 469595.3.peg.3366 and 469595.3.peg.631) or (469595.3.peg.2969 and 469595.3.peg.745)
   MetaNetX MNXR70083